Oxidative phosphorylation in Microbacterium caowuchunii

Class: Energy metabolism. Proteins placed by automatic annotation (unreviewed entries).

Member: cytochrome-c oxidase (EC 7.1.1.9). Genes: ctaD (F6B40_01545, A0A5N0TN44)
  4 Fe(II)-[cytochrome c] + O2 + 8 H(+)(in) = 4 Fe(III)-[cytochrome c] + 2 H2O + 4 H(+)(out) [RHEA:11436]
